One subsystem of 1296.67 (emmamglass/ProbioticsAndWomensHealth), a genome-scale metabolic model of Mammaliicoccus sciuri: 7 reactions and 7 genes.
The model file names no subsystems; reactions are grouped by the subsystem or pathway that their identifiers have in BiGG, VMH, KEGG or MetaCyc, so a group may be only a fragment of its pathway.
Gene identifiers with a prefix, such as acm:AciX9_3274, appear to be sequence matches in KEGG and can belong to other species.

reaction | equation | compartment | EC | gene rule | PMID
PYRIDOXINE-4-DEHYDROGENASE-RXN | Pyridoxol + NADP ⇌ Pyridoxal + NADPH + H+ | cytosol | 1.1.1.65 | acm:AciX9_3274 or aba:Acid345_2253 | -
Rxnbwi-11.D | ATP + Pyridoxal ⇌ Pyridoxal phosphate + ADP + H+ | cytosol | 2.7.1.35 | sscu:CEP64_11415 or rsk:RSKD131_0231 | -
2.7.1.35 (Plastidal) | ATP + Pyridoxol ⇌ Pyridoxine phosphate + ADP + H+ | cytosol | 2.7.1.-, 2.7.1.35 | sscu:CEP64_11415 or rsk:RSKD131_0231 | -
2.7.1.35 (Plastidal) | PM + ATP ⇌ Pyridoxamine phosphate + ADP + H+ | cytosol | 2.7.1.35 | sscu:CEP64_11415 or rsk:RSKD131_0231 | -
O-Phospho-4-hydroxy-L-threonine phospho-lyase (adding water) | 4-(Phosphonooxy)-threonine + H2O → 4-Hydroxy-L-threonine + Phosphate | cytosol | 4.2.3.1 | sscu:CEP64_06720 | -
NAD-dependent threonine 4-phosphate dehydrogenase | NAD + 4-(Phosphonooxy)-threonine ⇌ 2-Amino-3-oxo-4-phosphonooxybutyrate + NADH + H+ | cytosol | 1.1.1.262 | rhk:Kim5_PC00514 or rhj:HZY79_12550 | -
rxn05116 | H+ + 2-Amino-3-oxo-4-phosphonooxybutyrate → 3-Amino-2-oxopropyl phosphate + CO2 | cytosol | - | rhk:Kim5_PC00514 or rhj:HZY79_12550 | -

Subsystem: Vitamin B6 metabolism